Organism: Methylobacillus flagellatus KT. Proteins placed by automatic annotation (unreviewed entries).

Member: aconitate hydratase (EC 4.2.1.3); 2-methylisocitrate dehydratase (EC 4.2.1.99). Genes: Mfla_1817 (Q1H0A3)
  citrate = D-threo-isocitrate [RHEA:10336]
  (2S,3R)-3-hydroxybutane-1,2,3-tricarboxylate = 2-methyl-cis-aconitate + H2O [RHEA:17941]

Pathway: propanoate degradation (organic acid metabolism) in Methylobacillus flagellatus KT.
